# Protein biosynthesis > translation initiation > Pre-Initiation Complex (PIC) module > eIF3 mRNA-to-PIC binding complex > component eIF3b

Organism: Aegilops tauschii
Source: MapMan bin assignment (PLAZA 5.0)

Genes assigned to this bin (2):
- AET5Gv21025100
- AET4Gv20171000

Identifier: 17.4.1.3.2
Parent bin: Protein biosynthesis > translation initiation > Pre-Initiation Complex (PIC) module > eIF3 mRNA-to-PIC binding complex
